RNA polymerase - Spiroplasma eriocheiris
KEGG pathway seri03020
Organism: Spiroplasma eriocheiris (Prokaryotes > Bacteria > Mycoplasmatota > Spiroplasma)
Genes are placed on KEGG's reference pathway by orthology. The organism may not use every step.
Class: Genetic Information Processing > Transcription

## Genes
- rpoB (SERIO_v1c00810): DNA-directed RNA polymerase subunit beta [K03043; EC 2.7.7.6]
- rpoC (SERIO_v1c00820): DNA-directed RNA polymerase subunit beta' [K03046; EC 2.7.7.6]
- rpoA (SERIO_v1c03100): DNA-directed RNA polymerase subunit alpha [K03040; EC 2.7.7.6]
- rpoE (SERIO_v1c02360): DNA directed RNA polymerase subunit delta [K03048]
